Tetrahydrofolate biosynthesis in Chryseobacterium soli

Class: Cofactor biosynthesis. Proteins placed by automatic annotation (unreviewed entries).

Sub-pathway: 2-amino-4-hydroxy-6-hydroxymethyl-7,8-dihydropteridine diphosphate from 7,8-dihydroneopterin triphosphate
Step 3 of 4: dihydroneopterin aldolase (EC 4.1.2.25). Genes: IW15_20830 (A0A086A0K5)
  7,8-dihydroneopterin = 6-hydroxymethyl-7,8-dihydropterin + glycolaldehyde [RHEA:10540]

Sub-pathway: 7,8-dihydrofolate from 2-amino-4-hydroxy-6-hydroxymethyl-7,8-dihydropteridine diphosphate and 4-aminobenzoate
Step 1 of 2: dihydropteroate synthase (EC 2.5.1.15). Genes: IW15_10240 (A0A086A8W4)
  (7,8-dihydropterin-6-yl)methyl diphosphate + 4-aminobenzoate = 7,8-dihydropteroate + diphosphate [RHEA:19949]

Sub-pathway: 5,6,7,8-tetrahydrofolate from 7,8-dihydrofolate
Step 1 of 1: dihydrofolate reductase (EC 1.5.1.3). Genes: IW15_14675 (A0A086A5G0)
  (6S)-5,6,7,8-tetrahydrofolate + NADP(+) = 7,8-dihydrofolate + NADPH + H(+) [RHEA:15009]

Not placed at a step:
Other members. Genes: IW15_21685 (A0A086A0D6)
